Protein lipoylation via exogenous pathway in Amniculicola lignicola CBS 123094

Class: Protein modification. Proteins placed by automatic annotation (unreviewed entries).

Other members. Genes: P154DRAFT_430349 (A0A6A5WNM4)
